EMBL GEMs Pseudoalteromonas rubra SCSIO 6842: Nucleotides and nucleic acids
Organism: Pseudoalteromonas rubra SCSIO 6842
5 reactions and 1 gene.
The model file names no subsystems; reactions are grouped by the subsystem or pathway that their identifiers have in BiGG, VMH, KEGG or MetaCyc, so a group may be only a fragment of its pathway.

reaction | equation | compartment | EC | gene rule | PMID
3NUCLE1: 3  nucleotidase  3  AMP | H2O + 3'-AMP -> Adenosine + Phosphate | cytosol | 3.1.3.6 | WP_082668918.1 | -
3NUCLE2: 3  nucleotidase  3  UMP | H2O + 3'-UMP -> Phosphate + Uridine | cytosol | 3.1.3.6 | WP_082668918.1 | -
3NUCLE3: 3  nucleotidase  3  cMP | H2O + 3'-cmp -> Cytidine + Phosphate | cytosol | 3.1.3.6 | WP_082668918.1 | -
3NUCLE4: 3  nucleotidase  guanosine 3  phosphate | H2O + 3'-GMP -> Guanosine + Phosphate | cytosol | 3.1.3.6 | WP_082668918.1 | -
URIC: Uricase | 2 H2O + O2 + Urate -> Allantoin + CO2 + Hydrogen peroxide | cytosol | 1.7.3.3 | - | -